Organism: Beta vulgaris
Source: MapMan bin assignment (PLAZA 5.0)

Subgroup 1 (2):
EL10Ac7g16424, EL10Ac8g19052

Subgroup 2 (1):
EL10Ac2g03287

MapMan bin: Protein homeostasis > ubiquitin-proteasome system > ubiquitin-fold protein conjugation > RUB/NEDD8 conjugation (neddylation) > RUB ligase E3 activities
Identifier: 19.2.2.3.4
Parent bin: Protein homeostasis > ubiquitin-proteasome system > ubiquitin-fold protein conjugation > RUB/NEDD8 conjugation (neddylation)
Child terms with annotated genes: Protein homeostasis > ubiquitin-proteasome system > ubiquitin-fold protein conjugation > RUB/NEDD8 conjugation (neddylation) > RUB ligase E3 activities > RUB ligase E3 protein (RBX1) (2); Protein homeostasis > ubiquitin-proteasome system > ubiquitin-fold protein conjugation > RUB/NEDD8 conjugation (neddylation) > RUB ligase E3 activities > RUB ligase E3 protein (DCN1) (1)
